Phosphatidylinositol phosphate biosynthesis in Trueperella bernardiae

Class: Phospholipid metabolism. Proteins placed by automatic annotation (unreviewed entries).

Member. Genes: pgsA1 (AQZ59_00246, A0A0W1KLK9)
  a CDP-1,2-diacyl-sn-glycerol + 1D-myo-inositol 3-phosphate = a 1,2-diacyl-sn-glycero-3-phospho-(1D-myo-inositol-3-phosphate) + CMP + H(+) [RHEA:60504]
  1,2-di-(9Z-octadecenoyl)-sn-glycero-3-cytidine-5'-diphosphate + 1D-myo-inositol 3-phosphate = 1,2-di-(9Z-octadecenoyl)-sn-glycero-3-phospho-(1D-myo-inositol-3-phosphate) + CMP + H(+) [RHEA:61216]
